L-serine biosynthesis in Mucilaginibacter robiniae

Class: Amino-acid biosynthesis. Proteins placed by automatic annotation (unreviewed entries).

Sub-pathway: L-serine from 3-phospho-D-glycerate
Step 2 of 3: phosphoserine transaminase (EC 2.6.1.52). Genes: serC (HH214_19090, A0A7L5E3D1)
  O-phospho-L-serine + 2-oxoglutarate = 3-phosphooxypyruvate + L-glutamate [RHEA:14329]
  4-(phosphooxy)-L-threonine + 2-oxoglutarate = (R)-3-hydroxy-2-oxo-4-phosphooxybutanoate + L-glutamate [RHEA:16573]
